Pathway: MAPK signaling pathway - Ursus maritimus (polar bear)
KEGG pathway umr04010
Organism: Ursus maritimus (polar bear) (Eukaryotes > Animals > Mammals > Carnivora)
The steps and any description are KEGG's general ones. This genome's genes are matched to them by orthology.
Class: Environmental Information Processing > Signal transduction

The mitogen-activated protein kinase (MAPK) cascade is a highly conserved module that is involved in various cellular functions, including cell proliferation, differentiation and migration. Mammals express at least four distinctly regulated groups of MAPKs, extracellular signal-related kinases (ERK)-1/2, Jun amino-terminal kinases (JNK1/2/3), p38 proteins (p38alpha/beta/gamma/delta) and ERK5, that are activated by specific MAPKKs: MEK1/2 for ERK1/2, MKK3/6 for the p38, MKK4/7 (JNKK1/2) for the JNKs, and MEK5 for ERK5. Each MAPKK, however, can be activated by more than one MAPKKK, increasing the complexity and diversity of MAPK signalling. Presumably each MAPKKK confers responsiveness to distinct stimuli. For example, activation of ERK1/2 by growth factors depends on the MAPKKK c-Raf, but other MAPKKKs may activate ERK1/2 in response to pro-inflammatory stimuli.

Interactions and regulation (reference wiring, genes placed by orthology)
3',5'-Cyclic AMP activates RAPGEF2 and PRKACB/PRKACA.
RAPGEF2 activates HRAS group (HRAS, KRAS, NRAS, RRAS, RRAS2, MRAS, 103669173 [HRAS]).
HRAS group activates BRAF, RAF1 and ARAF.
HRAS group is linked to MAP3K1 (relation type not given).
ARAF activates MAP2K1 and MAP2K2 by phosphorylation.
MAP2K2 phosphorylates MAPK3/MAPK1.
MAPK3/MAPK1 binds LAMTOR3/103682474 [LAMTOR3].
MAPK3/MAPK1 phosphorylates MAPT, STMN1, PLA2G4A group (PLA2G4A, PLA2G4E, PLA2G4F, PLA2G4D), MKNK1/MKNK2, RPS6KA2 group (RPS6KA2, RPS6KA1, RPS6KA3, RPS6KA6), ELK1, ELK4 and the complex of MYC + MAX.
LAMTOR3/103682474 [LAMTOR3] binds MAP2K1 and MAP2K2.
MAP2K1 phosphorylates MAPK3/MAPK1.
RPS6KA2 group phosphorylates ATF4.
MKNK1/MKNK2 phosphorylates ATF4.
RAF1 phosphorylates MAP2K1 and MAP2K2.
BRAF phosphorylates MAP2K1 and MAP2K2.
MAP3K1 phosphorylates CHUK/IKBKB/IKBKG, MAP2K4, MAP2K1 and MAP2K2.
CHUK/IKBKB/IKBKG acts indirectly on NFKB1 group (NFKB1, NFKB2, RELA, RELB).
MAP2K4 binds MAPK8IP3, CRKL, FLNA and ARRB2/ARRB1.
MAP2K4 phosphorylates MAPK8/MAPK10/MAPK9.
MAPK8IP3 binds MAP3K1.
MAPK8/MAPK10/MAPK9 binds MAPK8IP3 and CRKL.
MAPK8/MAPK10/MAPK9 phosphorylates JUN/FOS, JUND, ELK1 and TP53.
MAPK8/MAPK10/MAPK9 inhibits NFATC1 and NFATC3 by phosphorylation.
PRKACB/PRKACA phosphorylates RAP1A/RAP1B/103659828 [RAP1B].
RAP1A/RAP1B/103659828 [RAP1B] activates BRAF.
Diacylglycerol activates PRKCA/PRKCB/PRKCG and PRKACB/PRKACA.
PRKCA/PRKCB/PRKCG phosphorylates HRAS group and RAF1.
CACNA1A group (CACNA1A, CACNA1B, CACNA1C, CACNA1D, CACNA1F, CACNA1G, CACNA1H, CACNA1I, CACNA1S, CACNA2D1, CACNA2D2, CACNA2D3, CACNA2D4, CACNB1, CACNB2, CACNB3, CACNB4, CACNG1, CACNG2, CACNG3, CACNG4, CACNG5, CACNG6, CACNG7, CACNG8, 103672437 [CACNA1E]) is linked to RASGRF1/RASGRF2 and RASGRP1 group (RASGRP1, RASGRP2, RASGRP3, RASGRP4) via Calcium cation.
RASGRP1 group activates HRAS group.
RASGRF1/RASGRF2 activates HRAS group.
EGF group (EGF, TGFA, EREG, AREG, FGF1, FGF2, FGF8, FGF9, FGF10, FGF18, FGF5, FGF3, FGF17, FGF6, FGF16, FGF7, FGF20, FGF22, FGF4, FGF19, FGF21, FGF23, NGF, BDNF, NTF3, NTF4, INS, IGF1, IGF2, PDGFA, PDGFB, PDGFC, PDGFD, CSF1, KITLG, FLT3LG, VEGFA, VEGFB, PGF, VEGFD, VEGFC, HGF, ANGPT1, ANGPT2, ANGPT4, EFNA1, EFNA4, EFNA5, EFNA3, GDNF, PSPN, 121102101 [ARTN]) activates EGFR group (EGFR, ERBB2, ERBB4, FGFR1, FGFR2, FGFR3, FGFR4, NGFR, NTRK2, INSR, IGF1R, PDGFRA, PDGFRB, CSF1R, KIT, FLT3, FLT1, FLT4, KDR, MET, TEK, EPHA2, RET, 103656927 [ERBB3]).
GNA12/GNG12/GNG14 activates RASA2.
RASA2 inhibits HRAS group.
SOS2/SOS1 binds GRB2.
SOS2/SOS1 activates HRAS group.
GRB2 binds EGFR group.
NF1 inhibits HRAS group.
RASA1 inhibits HRAS group.
PTPRR group (PTPRR, PTPN5, PTPN7, DUSP3) inhibits MAPK3/MAPK1 by dephosphorylation.
DUSP1 group (DUSP1, DUSP4, DUSP5, DUSP8, DUSP2, DUSP7, DUSP16, DUSP6, DUSP9, DUSP10, 121104909 [DUSP9]) inhibits MAPK3/MAPK1 by dephosphorylation.
HSPA6 group (HSPA6, HSPA8, 103682293 [HSPA1_6_8], 103682294 [HSPA1_6_8], 103682295 [HSPA1_6_8], 121106055 [HSPA1_6_8]) inhibits MAPK8/MAPK10/MAPK9.
PPP3CB group (PPP3CB, PPP3CC, PPP3CA, PPP3R1, PPP3R2) dephosphorylates NFATC1 and NFATC3.
The complex of SRF + ELK4 + ELK1 induces expression of FOS.
SRF binds ELK1 and ELK4.
RAC1 group (RAC1, CDC42, RAC2, RAC3) activates MAP3K1 and PAK1/PAK2.
PAK1/PAK2 phosphorylates MAP3K2/MAP3K3.
MAP4K4 phosphorylates MAP3K1.
MAP4K3 phosphorylates MAP3K1.
MAP3K9/MAP3K10/MAP3K21 phosphorylates MAP2K7.
MAP2K7 binds MAPK8IP3.
MAP2K7 phosphorylates MAPK8/MAPK10/MAPK9.
MAP3K8 phosphorylates MAP3K14, CHUK/IKBKB/IKBKG, MAP2K1 and MAP2K2.
MAP3K14 acts indirectly on NFKB1 group.
MAP3K14 phosphorylates CHUK/IKBKB/IKBKG.
PPM1A inhibits MAP2K3, MAP2K6, MAP2K7 and MAP2K4 by dephosphorylation.
MAP2K6 phosphorylates MAPK14 group (MAPK14, MAPK13, MAPK11, MAPK12).
MAPK14 group phosphorylates ATF2, ELK1, TP53, ELK4, DDIT3, MAX, MEF2C, MAPKAPK5, MAPKAPK2/MAPKAPK3, RPS6KA5/RPS6KA4 and CDC25B.
RPS6KA5/RPS6KA4 phosphorylates ATF4.
MAPKAPK2/MAPKAPK3 phosphorylates HSPB1 and ATF4.
MAPKAPK5 phosphorylates HSPB1.
MAP2K3 phosphorylates MAPK14 group.
MAPK8IP1/MAPK8IP2 binds MAPK8/MAPK10/MAPK9, MAP2K7, MAP3K11 and MAP4K1.
MAP4K1 phosphorylates MAP3K11.
MAP3K11 binds MAPK8IP3.
MAP3K11 phosphorylates MAP2K7.
DUSP4 group (DUSP4, DUSP5, DUSP8, DUSP2, DUSP7, DUSP16, DUSP9, DUSP10, 121104909 [DUSP9]) inhibits MAPK8/MAPK10/MAPK9 and MAPK14 group by dephosphorylation.
MECOM inhibits MAPK8/MAPK10/MAPK9.
TNF activates TNFRSF1A.
TNFRSF1A is linked to TRADD (relation type not given).
TRADD activates TRAF2.
TRADD indirectly activates CASP3.
CASP3 activates STK4/STK3, PAK1/PAK2 and MAP3K1.
TRAF2 activates MAP4K2, MAP3K5, MAP3K1 and TAB1.
TAB1 activates MAP3K7.
MAP3K7 phosphorylates MAP3K14, CHUK/IKBKB/IKBKG, MAP2K3, MAP2K6 and NLK.
MAP3K5 phosphorylates MAP2K3 and MAP2K6.
IL1A/IL1B activates IL1R1/IL1RAP.
IL1R1/IL1RAP activates MYD88.
MYD88 activates IRAK1/IRAK4.
IRAK1/IRAK4 indirectly activates TRAF6.
TRAF6 binds TAB1.
FASLG activates FAS.
FAS activates DAXX.
DAXX activates MAP3K5.
TGFB1/TGFB2/TGFB3 activates TGFBR2/TGFBR1.
TGFBR2/TGFBR1 activates DAXX.
Lipopolysaccharide activates CD14.
CD14 acts indirectly on TAB1.
MAP3K12/MAP3K13 phosphorylates MAP2K7.
MAP3K20 phosphorylates MAP2K7.
MAP3K6 phosphorylates MAP2K3 and MAP2K6.
AKT2/AKT3/AKT1 inhibits MAP3K5 and MAP2K4 by phosphorylation.
PTPRR group inhibits MAPK8/MAPK10/MAPK9 and MAPK14 group by dephosphorylation.
GADD45A group (GADD45A, GADD45B, 103663314 [GADD45], 121100135 [GADD45]) activates MAP3K4.
MAP3K4 activates MAP2K3 and MAP2K6 by phosphorylation.
TAB2 binds TRAF6.
TAB2 activates MAP3K7.
ECSIT binds TRAF6.
TAOK2/TAOK3/TAOK1 activates MAP2K3 and MAP2K6 by phosphorylation.
PPM1B inhibits MAP3K7 by dephosphorylation.
PPP5C inhibits MAP3K5 by dephosphorylation.
MAP2K5 phosphorylates MAPK7.
MAPK7 phosphorylates NR4A1.

Genes
CASP3 (103680991): caspase-3 isoform X1 [K02187; EC 3.4.22.56]
DAXX (103665559): death domain-associated protein 6 isoform X1 [K02308]
NFKB1 (103677947): nuclear factor NF-kappa-B p105 subunit isoform X1 [K02580]
NGF (103669449): beta-nerve growth factor [K02582]
NGFR (103661017): tumor necrosis factor receptor superfamily member 16 [K02583]
PRKCA (103665907): protein kinase C alpha type isoform X1 [K02677; EC 2.7.11.13]
103669173: LOW QUALITY PROTEIN: GTPase HRas-like [K02833]
HRAS (103671035): GTPase HRas isoform X3 [K02833]
SOS2 (103665409): son of sevenless homolog 2 isoform X1 [K03099]
SOS1 (103671891): son of sevenless homolog 1 isoform X1 [K03099]
TNF (103682322): tumor necrosis factor [K03156]
TNFRSF1A (103656234): tumor necrosis factor receptor superfamily member 1A isoform X1 [K03158]
TRADD (103673673): tumor necrosis factor receptor type 1-associated DEATH domain protein isoform X1 [K03171]
TRAF2 (103675245): TNF receptor-associated factor 2 isoform X1 [K03173; EC 2.3.2.27]
TRAF6 (103659308): TNF receptor-associated factor 6 [K03175; EC 2.3.2.27]
HSPA6 (103658293): LOW QUALITY PROTEIN: heat shock 70 kDa protein 6 [K03283]
HSPA8 (103662283): heat shock cognate 71 kDa protein [K03283]
103682293: LOW QUALITY PROTEIN: heat shock 70 kDa protein 1 [K03283]
103682294: LOW QUALITY PROTEIN: heat shock 70 kDa protein 1-like [K03283]
103682295: heat shock 70 kDa protein 1-like [K03283]
121106055: heat shock 70 kDa protein 1 isoform X1 [K03283]
CACNA1A (103682191): voltage-dependent P/Q-type calcium channel subunit alpha-1A isoform X1 [K04344]
PRKACB (103662972): cAMP-dependent protein kinase catalytic subunit beta isoform X1 [K04345; EC 2.7.11.11]
PRKACA (103682183): cAMP-dependent protein kinase catalytic subunit alpha [K04345; EC 2.7.11.11]
GNA12 (103669942): guanine nucleotide-binding protein subunit alpha-12 [K04346]
GNG12 (103663028): guanine nucleotide-binding protein G(I)/G(S)/G(O) subunit gamma-12 [K04347]
GNG14 (103682158): putative guanine nucleotide-binding protein G(I)/G(S)/G(O) subunit gamma-14 isoform X1 [K04347]
PPP3CB (103667825): serine/threonine-protein phosphatase 2B catalytic subunit beta isoform isoform X1 [K04348; EC 3.1.3.16]
PPP3CC (103673318): serine/threonine-protein phosphatase 2B catalytic subunit gamma isoform isoform X1 [K04348; EC 3.1.3.16]
PPP3CA (103677943): serine/threonine-protein phosphatase 2B catalytic subunit alpha isoform isoform X1 [K04348; EC 3.1.3.16]
RASGRF1 (103660295): ras-specific guanine nucleotide-releasing factor 1 [K04349]
RASGRP1 (103673478): RAS guanyl-releasing protein 1 isoform X1 [K04350]
RASA1 (103672177): Ras GTPase-activating protein 1 [K04352]
RAP1A (103675043): ras-related protein Rap-1A isoform X1 [K04353]
BDNF (103659367): brain-derived neurotrophic factor [K04355]
NTF3 (103656210): neurotrophin-3 isoform X1 [K04356]
EGF (103661742): pro-epidermal growth factor isoform X2 [K04357]
FGF8 (103658995): fibroblast growth factor 8 isoform X1 [K04358]
FGF9 (103664292): fibroblast growth factor 9 [K04358]
FGF10 (103664645): fibroblast growth factor 10 [K04358]
FGF18 (103664781): fibroblast growth factor 18 [K04358]
FGF5 (103665349): fibroblast growth factor 5 [K04358]
FGF3 (103671137): fibroblast growth factor 3 [K04358]
FGF17 (103673325): fibroblast growth factor 17 isoform X1 [K04358]
FGF6 (103675746): fibroblast growth factor 6 [K04358]
FGF16 (103675826): fibroblast growth factor 16 [K04358]
FGF7 (103676724): fibroblast growth factor 7 isoform X1 [K04358]
FGF20 (103681372): fibroblast growth factor 20 [K04358]
FGF22 (121102598): fibroblast growth factor 22 [K04358]
FGF4 (121104719): fibroblast growth factor 4 [K04358]
PDGFA (103670054): platelet-derived growth factor subunit A [K04359]
NTRK2 (103667631): BDNF/NT-3 growth factors receptor [K04360; EC 2.7.10.1]
EGFR (103674660): epidermal growth factor receptor [K04361; EC 2.7.10.1]
FGFR1 (103659146): fibroblast growth factor receptor 1 isoform X1 [K04362; EC 2.7.10.1]
PDGFRA (103672737): platelet-derived growth factor receptor alpha isoform X1 [K04363; EC 2.7.10.1]
GRB2 (103665736): growth factor receptor-bound protein 2 [K04364]
BRAF (103669103): serine/threonine-protein kinase B-raf isoform X1 [K04365; EC 2.7.11.1]
RAF1 (103669540): RAF proto-oncogene serine/threonine-protein kinase isoform X1 [K04366; EC 2.7.11.1]
MAP2K1 (103679064): dual specificity mitogen-activated protein kinase kinase 1 [K04368; EC 2.7.12.2]
MAP2K2 (103681834): dual specificity mitogen-activated protein kinase kinase 2 [K04369; EC 2.7.12.2]
LAMTOR3 (103677931): ragulator complex protein LAMTOR3 isoform X2 [K04370]
103682474: ragulator complex protein LAMTOR3-like [K04370]
MAPK3 (103657827): mitogen-activated protein kinase 3 isoform X1 [K04371; EC 2.7.11.24]
MAPK1 (103669286): mitogen-activated protein kinase 1 [K04371; EC 2.7.11.24]
MKNK1 (103670750): MAP kinase-interacting serine/threonine-protein kinase 1 isoform X2 [K04372; EC 2.7.11.1]
MKNK2 (103681796): MAP kinase-interacting serine/threonine-protein kinase 2 [K04372; EC 2.7.11.1]
RPS6KA2 (103660807): ribosomal protein S6 kinase alpha-2 isoform X1 [K04373; EC 2.7.11.1]
RPS6KA1 (103666515): ribosomal protein S6 kinase alpha-1 isoform X1 [K04373; EC 2.7.11.1]
RPS6KA3 (103668171): ribosomal protein S6 kinase alpha-3 isoform X1 [K04373; EC 2.7.11.1]
RPS6KA6 (103671984): ribosomal protein S6 kinase alpha-6 [K04373; EC 2.7.11.1]
ATF4 (103676372): cyclic AMP-dependent transcription factor ATF-4 [K04374]
ELK1 (103666919): ETS domain-containing protein Elk-1 [K04375]
ELK4 (103670993): ETS domain-containing protein Elk-4 [K04376]
MYC (103661697): myc proto-oncogene protein isoform X1 [K04377]
SRF (103664154): serum response factor [K04378]
FOS (103671011): proto-oncogene c-Fos [K04379]
MAPT (121104977): microtubule-associated protein tau isoform X1 [K04380]
STMN1 (103666526): stathmin 1 [K04381]
IL1A (103671864): interleukin-1 alpha [K04383]
IL1R1 (103670641): interleukin-1 receptor type 1 isoform X1 [K04386]
TGFBR2 (103682015): TGF-beta receptor type-2 [K04388; EC 2.7.11.30]
FASLG (103668115): tumor necrosis factor ligand superfamily member 6 [K04389]
FAS (103661934): tumor necrosis factor receptor superfamily member 6 [K04390]
CD14 (103663749): monocyte differentiation antigen CD14 isoform X1 [K04391]
RAC1 (103670095): ras-related C3 botulinum toxin substrate 1 [K04392]
CDC42 (103666578): cell division control protein 42 homolog [K04393]
GADD45A (103663135): growth arrest and DNA damage-inducible protein GADD45 alpha isoform X1 [K04402]
103663314: growth arrest and DNA-damage-inducible protein [K04402]
GADD45B (103681651): growth arrest and DNA damage-inducible protein GADD45 beta [K04402]
121100135: growth arrest and DNA-damage-inducible protein [K04402]
TAB1 (103676518): TGF-beta-activated kinase 1 and MAP3K7-binding protein 1 [K04403]
TAB2 (103666926): TGF-beta-activated kinase 1 and MAP3K7-binding protein 2 [K04404]
ECSIT (103678671): evolutionarily conserved signaling intermediate in Toll pathway, mitochondrial isoform X1 [K04405]
MAP4K3 (103671890): mitogen-activated protein kinase kinase kinase kinase 3 isoform X1 [K04406; EC 2.7.11.1]
MAP4K4 (103670647): mitogen-activated protein kinase kinase kinase kinase 4 isoform X1 [K04407; EC 2.7.11.1]
MAP4K1 (103661070): mitogen-activated protein kinase kinase kinase kinase 1 [K04408; EC 2.7.11.1]
PAK1 (103678069): serine/threonine-protein kinase PAK 1 [K04409; EC 2.7.11.1]
PAK2 (103678928): serine/threonine-protein kinase PAK 2 [K04410; EC 2.7.11.1]
STK4 (103669878): serine/threonine kinase 4 [K04411]
STK3 (103661633): serine/threonine kinase 3 [K04412]
MAP4K2 (103679560): mitogen-activated protein kinase kinase kinase kinase 2 isoform X1 [K04414; EC 2.7.11.1]
MAP3K8 (103656496): mitogen-activated protein kinase kinase kinase 8 [K04415; EC 2.7.11.25]
MAP3K1 (103663891): mitogen-activated protein kinase kinase kinase 1 [K04416; EC 2.7.11.25]
MAP3K9 (103671518): mitogen-activated protein kinase kinase kinase 9 isoform X1 [K04417; EC 2.7.11.25]
MAP3K10 (103661092): mitogen-activated protein kinase kinase kinase 10 [K04418; EC 2.7.11.25]
MAP3K11 (103679581): mitogen-activated protein kinase kinase kinase 11 [K04419; EC 2.7.11.25]
MAP3K2 (103658571): mitogen-activated protein kinase kinase kinase 2 isoform X1 [K04420; EC 2.7.11.25]
MAP3K3 (103665628): mitogen-activated protein kinase kinase kinase 3 isoform X1 [K04421; EC 2.7.11.25]
MAP3K13 (103676070): LOW QUALITY PROTEIN: mitogen-activated protein kinase kinase kinase 13 [K04422; EC 2.7.11.25]
MAP3K12 (103675534): mitogen-activated protein kinase kinase kinase 12 [K04423; EC 2.7.11.25]
MAP3K20 (103659570): mitogen-activated protein kinase kinase kinase 20 isoform X1 [K04424; EC 2.7.11.25]
MAP3K6 (103666761): mitogen-activated protein kinase kinase kinase 6 [K04425; EC 2.7.11.25]
MAP3K5 (103663496): mitogen-activated protein kinase kinase kinase 5 isoform X2 [K04426; EC 2.7.11.25]
MAP3K7 (103660092): mitogen-activated protein kinase kinase kinase 7 isoform X1 [K04427; EC 2.7.11.25]
MAP3K4 (103660898): mitogen-activated protein kinase kinase kinase 4 isoform X1 [K04428; EC 2.7.11.25]
TAOK2 (103657836): serine/threonine-protein kinase TAO2 isoform X1 [K04429; EC 2.7.11.1]
TAOK3 (103661228): serine/threonine-protein kinase TAO3 isoform X1 [K04429; EC 2.7.11.1]
TAOK1 (103667207): serine/threonine-protein kinase TAO1 isoform X1 [K04429; EC 2.7.11.1]
MAP2K4 (103660510): dual specificity mitogen-activated protein kinase kinase 4 [K04430; EC 2.7.12.2]
MAP2K7 (103681888): LOW QUALITY PROTEIN: dual specificity mitogen-activated protein kinase kinase 7 [K04431; EC 2.7.12.2]
MAP2K3 (103658475): dual specificity mitogen-activated protein kinase kinase 3 [K04432; EC 2.7.12.2]
MAP2K6 (103665687): dual specificity mitogen-activated protein kinase kinase 6 [K04433; EC 2.7.12.2]
MAPK8IP1 (103672396): C-Jun-amino-terminal kinase-interacting protein 1 [K04434]
MAPK8IP2 (103674105): C-Jun-amino-terminal kinase-interacting protein 2 [K04435]
MAPK8IP3 (103668770): mitogen-activated protein kinase 8 interacting protein 3 [K04436]
FLNA (103679686): filamin-A isoform X1 [K04437]
CRKL (103669230): crk-like protein [K04438]
ARRB2 (103660451): beta-arrestin-2 isoform X1 [K04439]
ARRB1 (103678059): beta-arrestin-1 isoform X2 [K04439]
MAPK8 (103667893): mitogen-activated protein kinase 8 isoform X1 [K04440; EC 2.7.11.24]
MAPK10 (103676947): mitogen-activated protein kinase 10 isoform X1 [K04440; EC 2.7.11.24]
MAPK9 (103679990): mitogen-activated protein kinase 9 isoform X1 [K04440; EC 2.7.11.24]
MAPK14 (103665451): mitogen-activated protein kinase 14 isoform X1 [K04441; EC 2.7.11.24]
MAPK13 (103665538): mitogen-activated protein kinase 13 [K04441; EC 2.7.11.24]
MAPK11 (103674004): mitogen-activated protein kinase 11 [K04441; EC 2.7.11.24]
MAPK12 (103674115): mitogen-activated protein kinase 12 [K04441; EC 2.7.11.24]
MAPKAPK5 (103661188): MAP kinase-activated protein kinase 5 isoform X1 [K04442; EC 2.7.11.1]
MAPKAPK2 (103657756): MAP kinase-activated protein kinase 2 [K04443; EC 2.7.11.1]
MAPKAPK3 (103674786): MAP kinase-activated protein kinase 3 isoform X3 [K04444; EC 2.7.11.1]
RPS6KA5 (103673837): ribosomal protein S6 kinase alpha-5 isoform X1 [K04445; EC 2.7.11.1]
NFATC1 (103658473): nuclear factor of activated T-cells, cytoplasmic 1 isoform X1 [K04446]
JUN (103670861): transcription factor AP-1 [K04448]
JUND (121102517): transcription factor jun-D [K04449]
ATF2 (103659593): cyclic AMP-dependent transcription factor ATF-2 isoform X1 [K04450]
TP53 (103660368): cellular tumor antigen p53 isoform X1 [K04451]
DDIT3 (103656598): DNA damage-inducible transcript 3 protein [K04452]
MAX (103672194): protein max isoform X1 [K04453]
MEF2C (103672150): myocyte-specific enhancer factor 2C isoform X1 [K04454]
HSPB1 (103670211): heat shock protein beta-1 [K04455]
AKT2 (103661038): RAC-beta serine/threonine-protein kinase isoform X1 [K04456; EC 2.7.11.1]
AKT3 (103666688): RAC-gamma serine/threonine-protein kinase isoform X1 [K04456; EC 2.7.11.1]
AKT1 (103676878): RAC-alpha serine/threonine-protein kinase [K04456; EC 2.7.11.1]
PPM1A (103672639): protein phosphatase 1A [K04457; EC 3.1.3.16]
PTPRR (103656884): receptor-type tyrosine-protein phosphatase R isoform X1 [K04458; EC 3.1.3.48]
DUSP4 (103659107): LOW QUALITY PROTEIN: dual specificity protein phosphatase 4 [K04459; EC 3.1.3.16, 3.1.3.48]
DUSP5 (103659190): dual specificity protein phosphatase 5 [K04459; EC 3.1.3.16, 3.1.3.48]
DUSP8 (103671048): dual specificity protein phosphatase 8 isoform X1 [K04459; EC 3.1.3.16, 3.1.3.48]
DUSP2 (103671881): dual specificity protein phosphatase 2 [K04459; EC 3.1.3.16, 3.1.3.48]
DUSP7 (103675073): dual specificity protein phosphatase 7 [K04459; EC 3.1.3.16, 3.1.3.48]
DUSP16 (103677757): dual specificity protein phosphatase 16 [K04459; EC 3.1.3.16, 3.1.3.48]
PPP5C (103657067): serine/threonine-protein phosphatase 5 [K04460; EC 3.1.3.16]
PPM1B (103671219): protein phosphatase 1B isoform X1 [K04461; EC 3.1.3.16]
MECOM (103680825): histone-lysine N-methyltransferase MECOM isoform X1 [K04462; EC 2.1.1.367]
MAP2K5 (103679052): dual specificity mitogen-activated protein kinase kinase 5 isoform X1 [K04463; EC 2.7.12.2]
MAPK7 (103658546): mitogen-activated protein kinase 7 [K04464; EC 2.7.11.24]
NR4A1 (103675500): nuclear receptor subfamily 4 group A member 1 [K04465]
MAP3K14 (103665883): mitogen-activated protein kinase kinase kinase 14 isoform X1 [K04466; EC 2.7.11.25]
CHUK (103658916): inhibitor of nuclear factor kappa-B kinase subunit alpha [K04467; EC 2.7.11.10]
NLK (103667237): serine/threonine-protein kinase NLK [K04468; EC 2.7.11.24]
NFKB2 (103659023): nuclear factor NF-kappa-B p100 subunit isoform X1 [K04469]
IL1B (103671495): interleukin-1 beta isoform X2 [K04519]
INS (121099769): insulin [K04526]
INSR (103676308): insulin receptor [K04527; EC 2.7.10.1]
TGFBR1 (103678627): TGF-beta receptor type-1 isoform X1 [K04674; EC 2.7.11.30]
IL1RAP (103676019): interleukin 1 receptor accessory protein [K04723]
MYD88 (103680724): myeloid differentiation primary response protein MyD88 isoform X1 [K04729]
IRAK1 (103679690): interleukin-1 receptor-associated kinase 1 [K04730; EC 2.7.11.1]
IRAK4 (103675405): interleukin-1 receptor-associated kinase 4 isoform X1 [K04733; EC 2.7.11.1]
RELA (103679584): transcription factor p65 [K04735]
CACNA1B (103675324): voltage-dependent N-type calcium channel subunit alpha-1B isoform X1 [K04849]
CACNA1C (103675706): voltage-dependent L-type calcium channel subunit alpha-1C isoform X1 [K04850]
CACNA1D (103674739): voltage-dependent L-type calcium channel subunit alpha-1D isoform X1 [K04851]
103672437: voltage-dependent calcium channel R type alpha-1E [K04852]
CACNA1F (103667625): voltage-dependent L-type calcium channel subunit alpha-1F isoform X1 [K04853]
CACNA1G (103660890): LOW QUALITY PROTEIN: voltage-dependent T-type calcium channel subunit alpha-1G [K04854]
CACNA1H (103668755): voltage-dependent T-type calcium channel subunit alpha-1H isoform X1 [K04855]
CACNA1I (103676370): voltage-dependent T-type calcium channel subunit alpha-1I [K04856]
CACNA1S (103657769): voltage-dependent L-type calcium channel subunit alpha-1S [K04857]
CACNA2D1 (103658778): voltage-dependent calcium channel subunit alpha-2/delta-1 isoform X1 [K04858]
CACNA2D2 (103675085): voltage-dependent calcium channel subunit alpha-2/delta-2 [K04859]
CACNA2D3 (103674731): voltage-dependent calcium channel subunit alpha-2/delta-3 [K04860]
CACNA2D4 (103675758): voltage-dependent calcium channel subunit alpha-2/delta-4 [K04861]
CACNB1 (103661404): voltage-dependent L-type calcium channel subunit beta-1 isoform X1 [K04862]
CACNB2 (103664216): voltage-dependent L-type calcium channel subunit beta-2 [K04863]
CACNB3 (103675445): voltage-dependent L-type calcium channel subunit beta-3 isoform X1 [K04864]
CACNB4 (103659848): voltage-dependent L-type calcium channel subunit beta-4 isoform X1 [K04865]
CACNG1 (103665904): voltage-dependent calcium channel gamma-1 subunit [K04866]
CACNG2 (103676550): voltage-dependent calcium channel gamma-2 subunit [K04867]
CACNG3 (103668851): voltage-dependent calcium channel gamma-3 subunit isoform X1 [K04868]
CACNG4 (103665906): voltage-dependent calcium channel gamma-4 subunit [K04869]
CACNG5 (103665664): voltage-dependent calcium channel gamma-5 subunit [K04870]
CACNG6 (103672913): voltage-dependent calcium channel gamma-6 subunit [K04871]
CACNG7 (103672888): voltage-dependent calcium channel gamma-7 subunit [K04872]
CACNG8 (121103371): LOW QUALITY PROTEIN: voltage-dependent calcium channel gamma-8 subunit [K04873]
ERBB2 (103661560): receptor tyrosine-protein kinase erbB-2 [K05083; EC 2.7.10.1]
103656927: receptor tyrosine-protein kinase erbB-3 isoform X1 [K05084; EC 2.7.10.1]
ERBB4 (103659965): receptor tyrosine-protein kinase erbB-4 [K05085; EC 2.7.10.1]
IGF1R (103660044): insulin-like growth factor 1 receptor [K05087; EC 2.7.10.1]
PDGFRB (103664600): platelet-derived growth factor receptor beta isoform X1 [K05089; EC 2.7.10.1]
CSF1R (103664603): macrophage colony-stimulating factor 1 receptor isoform X1 [K05090; EC 2.7.10.1]
KIT (103672804): mast/stem cell growth factor receptor Kit isoform X1 [K05091; EC 2.7.10.1]
FLT3 (103664318): receptor-type tyrosine-protein kinase FLT3 [K05092; EC 2.7.10.1]
FGFR2 (103657802): LOW QUALITY PROTEIN: fibroblast growth factor receptor 2 [K05093; EC 2.7.10.1]
FGFR3 (103676958): fibroblast growth factor receptor 3 [K05094; EC 2.7.10.1]
FGFR4 (103664454): fibroblast growth factor receptor 4 [K05095; EC 2.7.10.1]
FLT1 (103664410): vascular endothelial growth factor receptor 1 [K05096; EC 2.7.10.1]
FLT4 (103680018): vascular endothelial growth factor receptor 3 [K05097; EC 2.7.10.1]
KDR (103672740): vascular endothelial growth factor receptor 2 isoform X1 [K05098; EC 2.7.10.1]
MET (103676585): hepatocyte growth factor receptor [K05099; EC 2.7.10.1]
EPHA2 (103666834): ephrin type-A receptor 2 [K05103; EC 2.7.10.1]
TEK (103667004): angiopoietin-1 receptor [K05121; EC 2.7.10.1]
RET (103668071): proto-oncogene tyrosine-protein kinase receptor Ret [K05126; EC 2.7.10.1]
VEGFA (103664148): LOW QUALITY PROTEIN: vascular endothelial growth factor A [K05448]
VEGFD (103668144): vascular endothelial growth factor D isoform X1 [K05449]
VEGFC (103679375): vascular endothelial growth factor C [K05449]
PDGFC (103658054): platelet-derived growth factor C isoform X2 [K05450]
PDGFD (103662543): platelet-derived growth factor D isoform X1 [K05450]
GDNF (103664851): glial cell line-derived neurotrophic factor isoform X1 [K05452]
CSF1 (103675205): macrophage colony-stimulating factor 1 [K05453]
FLT3LG (103657125): LOW QUALITY PROTEIN: fms-related tyrosine kinase 3 ligand [K05454]
IGF1 (103676495): insulin-like growth factor I isoform X1 [K05459]
HGF (103658669): hepatocyte growth factor isoform X2 [K05460]
KITLG (103660144): LOW QUALITY PROTEIN: kit ligand [K05461]
EFNA1 (103668704): ephrin-A1 [K05462]
EFNA4 (103668705): ephrin-A4 [K05462]
EFNA5 (103675807): ephrin-A5 isoform X1 [K05462]
EFNA3 (121103680): ephrin-A3 [K05462]
ANGPT1 (103661546): angiopoietin-1 [K05465]
ANGPT2 (103676930): angiopoietin-2 isoform X1 [K05466]
ANGPT4 (103674493): angiopoietin-4 isoform X1 [K05467]
CDC25B (103674532): LOW QUALITY PROTEIN: M-phase inducer phosphatase 2 [K05866; EC 3.1.3.48]
PPP3R1 (103671340): calcineurin subunit B type 1 [K06268]
PPP3R2 (103678534): calcineurin subunit B type 2 [K06268]
IKBKB (103677059): inhibitor of nuclear factor kappa-B kinase subunit beta [K07209; EC 2.7.11.10]
IKBKG (103679680): NF-kappa-B essential modulator isoform X1 [K07210]
KRAS (103665244): GTPase KRas isoform X1 [K07827]
NRAS (103669422): GTPase NRas [K07828]
RRAS (103657130): ras-related protein R-Ras isoform X2 [K07829]
RRAS2 (103682372): LOW QUALITY PROTEIN: ras-related protein R-Ras2 [K07830]
MRAS (103678665): ras-related protein M-Ras isoform X1 [K07831]
RAP1B (103656863): ras-related protein Rap-1b [K07836]
103659828: Ras-related protein Rap-1B [K07836]
RAC2 (103676407): ras-related C3 botulinum toxin substrate 2 isoform X1 [K07860]
RAC3 (103666008): ras-related C3 botulinum toxin substrate 3 isoform X1 [K07861]
RAPGEF2 (103658068): rap guanine nucleotide exchange factor 2 isoform X5 [K08018]
NF1 (103667422): neurofibromin 1 [K08052]
RASA2 (103681607): ras GTPase-activating protein 2 isoform X1 [K08053]
TGFA (103671814): protransforming growth factor alpha isoform X1 [K08774]
ARAF (103664348): serine/threonine-protein kinase A-Raf [K08845; EC 2.7.11.1]
RELB (103657178): transcription factor RelB [K09253]
AREG (103665316): amphiregulin [K09782]
EREG (103665393): proepiregulin [K09784]
RASGRF2 (103681502): Ras-specific guanine nucleotide-releasing factor 2 [K12326]
RASGRP2 (103679557): RAS guanyl-releasing protein 2 isoform X1 [K12361]
RASGRP3 (103671590): ras guanyl-releasing protein 3 isoform X1 [K12362]
RASGRP4 (103661068): RAS guanyl-releasing protein 4 [K12363]
NTF4 (103657113): LOW QUALITY PROTEIN: neurotrophin-4 [K12457]
TGFB1 (103677394): transforming growth factor beta-1 proprotein isoform X1 [K13375]
TGFB2 (103658194): transforming growth factor beta-2 proprotein isoform X1 [K13376]
TGFB3 (103670922): transforming growth factor beta-3 proprotein [K13377]
IGF2 (103671056): insulin-like growth factor II isoform X1 [K13769]
PLA2G4A (103668635): cytosolic phospholipase A2 isoform X1 [K16342; EC 3.1.1.4]
PLA2G4E (103673432): cytosolic phospholipase A2 epsilon [K16342; EC 3.1.1.4]
PLA2G4F (103673531): cytosolic phospholipase A2 zeta [K16342; EC 3.1.1.4]
PLA2G4D (103673532): cytosolic phospholipase A2 delta [K16342; EC 3.1.1.4]
RPS6KA4 (103679553): ribosomal protein S6 kinase alpha-4 isoform X1 [K16510; EC 2.7.11.1]
VEGFB (103679547): vascular endothelial growth factor B isoform X1 [K16858]
PGF (103671076): placenta growth factor isoform X1 [K16859]
NFATC3 (103673717): nuclear factor of activated T-cells, cytoplasmic 3 isoform X1 [K17333]
PDGFB (103676520): platelet-derived growth factor subunit B isoform X1 [K17386]
MAP3K21 (103661981): mitogen-activated protein kinase kinase kinase 21 [K17534; EC 2.7.11.25]
DUSP3 (121099741): dual specificity protein phosphatase 3 [K17614; EC 3.1.3.16, 3.1.3.48]
PTPN5 (103659448): tyrosine-protein phosphatase non-receptor type 5 [K18018; EC 3.1.3.48]
PTPN7 (103657718): tyrosine-protein phosphatase non-receptor type 7 isoform X1 [K18019; EC 3.1.3.48]
FGF1 (103663709): fibroblast growth factor 1 isoform X1 [K18496]
FGF2 (103661850): LOW QUALITY PROTEIN: fibroblast growth factor 2 [K18497]
DUSP9 (103679702): LOW QUALITY PROTEIN: dual specificity protein phosphatase 9 [K18498; EC 3.1.3.16, 3.1.3.48]
121104909: dual specificity protein phosphatase 9 [K18498; EC 3.1.3.16, 3.1.3.48]
PRKCB (103668895): LOW QUALITY PROTEIN: protein kinase C beta type [K19662; EC 2.7.11.13]
PRKCG (103672914): protein kinase C gamma type [K19663; EC 2.7.11.13]
DUSP10 (103658208): dual specificity protein phosphatase 10 [K20216; EC 3.1.3.16, 3.1.3.48]
DUSP1 (103664491): dual specificity protein phosphatase 1 [K21278; EC 3.1.3.16, 3.1.3.48]
DUSP6 (103660145): dual specificity protein phosphatase 6 [K21946; EC 3.1.3.16, 3.1.3.48]
FGF23 (103675745): fibroblast growth factor 23 [K22428]
FGF21 (103657101): fibroblast growth factor 21 [K22429]
FGF19 (103671138): fibroblast growth factor 19 [K22603]
121102101: artemin [K25415]
PSPN (121102439): persephin [K25416]
